Pathway: Pentose phosphate pathway - Acinetobacter bouvetii
KEGG pathway abou00030
Organism: Acinetobacter bouvetii (Prokaryotes > Bacteria > other Gammaproteobacteria > Acinetobacter)
Derived from the reference map by orthology, which does not show that the pathway is active here.
Class: Metabolism > Carbohydrate metabolism

[Pentose phosphate pathway, non-oxidative phase, fructose-6P => ribose-5P (module M00007, complete in this genome)]
(1) D-Fructose 6-phosphate + D-Glyceraldehyde 3-phosphate <=> D-Erythrose 4-phosphate + D-Xylulose 5-phosphate (R01067, EC 2.2.1.1). Catalysed by transketolase: tktA (ACBO_13160).
(2) D-Erythrose 4-phosphate + D-Fructose 6-phosphate <=> Sedoheptulose 7-phosphate + D-Glyceraldehyde 3-phosphate. Sedoheptulose 7-phosphate + D-Glyceraldehyde 3-phosphate <=> D-Erythrose 4-phosphate + D-Fructose 6-phosphate (R08575, EC 2.2.1.2). Catalysed by transaldolase: tal (ACBO_19010).
(3) Sedoheptulose 7-phosphate + D-Glyceraldehyde 3-phosphate <=> D-Ribose 5-phosphate + D-Xylulose 5-phosphate (R01641, EC 2.2.1.1). Catalysed by transketolase: tktA.
(4) D-Xylulose 5-phosphate <=> D-Ribulose 5-phosphate. D-Ribulose 5-phosphate <=> D-Xylulose 5-phosphate (R01529, EC 5.1.3.1). Catalysed by ribulose-phosphate 3-epimerase: rpe (ACBO_06570).
(5) D-Ribulose 5-phosphate <=> D-Ribose 5-phosphate. D-Ribose 5-phosphate <=> D-Ribulose 5-phosphate (R01056, EC 5.3.1.6). Catalysed by ribose 5-phosphate isomerase A: rpiA (ACBO_14550).

[Pentose phosphate pathway (Pentose phosphate cycle) (module M00004, partly present)]
(1) beta-D-Glucose 6-phosphate => D-Glucono-1,5-lactone 6-phosphate. Reaction R02736 or R10907. No gene is listed for this step.
(2) D-Glucono-1,5-lactone 6-phosphate => 6-Phospho-D-gluconate. Reaction R02035. No gene is listed for this step.
(3) 6-Phospho-D-gluconate => D-Ribulose 5-phosphate. Reaction R01528 or R10221. No gene is listed for this step.
(4) D-Ribulose 5-phosphate <=> D-Xylulose 5-phosphate. Reaction R01529 (rpe), as in step 4 of module M00007.
(5) From the product of step 3: D-Ribulose 5-phosphate <=> D-Ribose 5-phosphate. Reaction R01056 (rpiA), as in step 5 of module M00007.
(6) D-Ribose 5-phosphate + D-Xylulose 5-phosphate <=> Sedoheptulose 7-phosphate + D-Glyceraldehyde 3-phosphate. Reaction R01641 (tktA), as in step 3 of module M00007.
(7) Sedoheptulose 7-phosphate + D-Glyceraldehyde 3-phosphate <=> D-Erythrose 4-phosphate + D-Fructose 6-phosphate. Reaction R08575 (tal), as in step 2 of module M00007.
(8) D-Erythrose 4-phosphate + D-Xylulose 5-phosphate <=> D-Fructose 6-phosphate + D-Glyceraldehyde 3-phosphate. Reaction R01067 (tktA), as in step 1 of module M00007.
(9) D-Fructose 6-phosphate <=> alpha-D-Glucose 6-phosphate. alpha-D-Glucose 6-phosphate <=> D-Fructose 6-phosphate (R13199, EC 5.3.1.9). Catalysed by glucose-6-phosphate isomerase: pgi (ACBO_00830).
(10) alpha-D-Glucose 6-phosphate <=> beta-D-Glucose 6-phosphate (R02739, EC 5.3.1.9). Catalysed by glucose-6-phosphate isomerase: pgi.

[Further reactions]
D-Fructose 1,6-bisphosphate <=> D-Glyceraldehyde 3-phosphate. D-Fructose 1,6-bisphosphate <=> Glycerone phosphate + D-Glyceraldehyde 3-phosphate (R01068, EC 4.1.2.13). Catalysed by fructose-bisphosphate aldolase, class II: fba (ACBO_14040).
D-Ribose 5-phosphate <=> 5-Phospho-alpha-D-ribose 1-diphosphate. ATP + D-Ribose 5-phosphate <=> AMP + 5-Phospho-alpha-D-ribose 1-diphosphate (R01049, EC 2.7.6.1). Catalysed by ribose-phosphate pyrophosphokinase: prs (ACBO_08750).
D-Fructose 1,6-bisphosphate => D-Fructose 6-phosphate. D-Fructose 1,6-bisphosphate + H2O <=> D-Fructose 6-phosphate + Orthophosphate (R00762, EC 3.1.3.11). Catalysed by fructose-1,6-bisphosphatase I: fbp_1 (ACBO_21110).
alpha-D-Glucose 6-phosphate <=> beta-D-Fructose 6-phosphate (R02740, EC 5.3.1.9). Catalysed by glucose-6-phosphate isomerase: pgi.
D-Gluconic acid <=> 2-Keto-D-gluconic acid. D-Gluconic acid + NADP+ <=> 2-Keto-D-gluconic acid + NADPH + H+ (R01739, EC 1.1.1.215). Catalysed by glyoxylate/hydroxypyruvate/2-ketogluconate reductase: tkrA (ACBO_12590).
alpha-D-Ribose 1-phosphate <=> D-Ribose 5-phosphate (R01057, EC 5.4.2.2). Catalysed by phosphomannomutase / phosphoglucomutase: algC (ACBO_07390).
D-Glucose => D-Glucono-1,5-lactone. D-Glucose + Ubiquinone <=> D-Glucono-1,5-lactone + Ubiquinol (R06620, EC 1.1.5.2). Catalysed by quinoprotein glucose dehydrogenase: gcd (ACBO_25230).

[Modules complete in this genome]
PRPP biosynthesis, ribose-5P => PRPP (M00005)
Pentose phosphate pathway, non-oxidative phase, fructose-6P => ribose-5P (M00007)
